One subsystem of AGORA2 Bacteroides cellulosilyticus ERR2230100, a genome-scale metabolic model of Bacteroides cellulosilyticus ERR2230100, version 2.01: 3 reactions and 6 genes.

1. Alanyl Aminopeptidase (Cys-Gly), EC 3.4.11.1, 3.4.11.2, 3.4.11.23, 3.4.13.-, 3.4.13.18
   L-cysteinylglycine + H2O → L-cysteine + Glycine  (cytosol)
   Genes: (ERR2230100.contigs.RAST.CDS.4130 or ERR2230100.contigs.RAST.CDS.2549) or (ERR2230100.contigs.RAST.CDS.852 or ERR2230100.contigs.RAST.CDS.2886) or ERR2230100.contigs.RAST.CDS.3105
   Rhea 28786; KEGG R00899; MetaNetX MNXR95828

2. Gamma-Glutamylcysteine Synthetase, EC 6.3.2.2
   ATP + L-cysteine + L-glutamate → ADP + gamma-L-Glutamyl-L-cysteine + H+ + phosphate  (cytosol)
   Genes: ERR2230100.contigs.RAST.CDS.159
   Rhea 13288; KEGG R00894; MetaNetX MNXR100074

3. Glutathione Synthetase, EC 6.3.2.3
   ATP + gamma-L-Glutamyl-L-cysteine + Glycine → ADP + Reduced glutathione + H+ + phosphate  (cytosol)
   Genes: ERR2230100.contigs.RAST.CDS.159
   Rhea 13560; KEGG R00497; MetaNetX MNXR100450

Subsystem: Glutathione metabolism